L-arabinose degradation via L-ribulose in Cellulomonas rhizosphaerae

Class: Carbohydrate degradation. Proteins placed by automatic annotation (unreviewed entries).

Sub-pathway: D-xylulose 5-phosphate from L-arabinose (bacterial route)
Step 1 of 3: L-arabinose isomerase (EC 5.3.1.4). Genes: araA (D1825_15610, A0A413RIB4)
  beta-L-arabinopyranose = L-ribulose [RHEA:14821]
